Burkholderiaceae bacterium isolate GE-14

Carbohydrate-active enzymes of this genome, by CAZy family (locus or protein name [GenBank protein]).
Taxonomy ID: 2030806
Lineage: cellular organisms; Bacteria; Pseudomonadati; Pseudomonadota; Betaproteobacteria; Burkholderiales; Burkholderiaceae; unclassified Burkholderiaceae
Glycoside Hydrolases (GH) in 8 proteins; GlycosylTransferases (GT) in 62 proteins; Carbohydrate Esterases (CE) in 4 proteins; Carbohydrate-Binding Modules (CBM) in 2 proteins

GH3 (1): MCEGE14_01289 [CAN1527476.1]
GH23 (2): MCEGE14_02225 [CAN1551941.1]; MCEGE14_00236 [CAN1492100.1]
GH23+CBM50+CBM50 (1): MCEGE14_01198 [CAN1524293.1]
GH31 (1): MCEGE14_01048 [CAN1519252.1]
GH102 (1): MCEGE14_02211 [CAN1551612.1]
GH103 (2): MCEGE14_01381 [CAN1530266.1]; MCEGE14_01308 [CAN1528060.1]
GT2 (21): MCEGE14_01517 [CAN1534107.1]; MCEGE14_01578 [CAN1535687.1]; MCEGE14_03517 [CAN1573795.1]; MCEGE14_02042 [CAN1547376.1]; MCEGE14_02992 (fragment) [CAN1567247.1]; MCEGE14_01907 [CAN1544148.1]; MCEGE14_02310 [CAN1553953.1]; MCEGE14_01613 [CAN1536661.1]; MCEGE14_02300 [CAN1553722.1]; MCEGE14_01185 [CAN1523851.1]; MCEGE14_01773 [CAN1540871.1]; MCEGE14_01591 [CAN1536034.1]; MCEGE14_01609 [CAN1536548.1]; MCEGE14_02291 (fragment) [CAN1553517.1]; MCEGE14_01622 (fragment) [CAN1536909.1]; MCEGE14_01600 [CAN1536293.1]; MCEGE14_02298 [CAN1553675.1]; MCEGE14_02290 (fragment) [CAN1553493.1]; MCEGE14_00381 [CAN1496895.1]; MCEGE14_02292 (fragment) [CAN1553540.1]; MCEGE14_01618 [CAN1536800.1]
GT2+GT4 (3): MCEGE14_01788 [CAN1541245.1]; MCEGE14_03145 [CAN1569870.1]; MCEGE14_02293 [CAN1553564.1]
GT2+GTnc (1): MCEGE14_03144 [CAN1569856.1]
GT4 (16): MCEGE14_01000 [CAN1517746.1]; MCEGE14_01590 [CAN1536030.1]; MCEGE14_00854 [CAN1512843.1]; MCEGE14_01617 [CAN1536773.1]; MCEGE14_01892 [CAN1543809.1]; MCEGE14_01585 (fragment) [CAN1535886.1]; MCEGE14_01605 [CAN1536433.1]; MCEGE14_01002 [CAN1517814.1]; MCEGE14_00377 [CAN1496778.1]; MCEGE14_01188 [CAN1523954.1]; MCEGE14_02302 [CAN1553768.1]; MCEGE14_00366 [CAN1496409.1]; MCEGE14_01589 [CAN1536002.1]; MCEGE14_01586 [CAN1535916.1]; MCEGE14_02303 [CAN1553791.1]; MCEGE14_00368 [CAN1496478.1]
GT8 (1): MCEGE14_02571 [CAN1559226.1]
GT9 (4): MCEGE14_01437 [CAN1531909.1]; MCEGE14_01908 [CAN1544173.1]; MCEGE14_01004 (fragment) [CAN1517885.1]; MCEGE14_02277 [CAN1553192.1]
GT19 (1): MCEGE14_00227 [CAN1491810.1]
GT28 (2): MCEGE14_01030 [CAN1518629.1]; MCEGE14_00433 (fragment) [CAN1498660.1]
GT30 (1): MCEGE14_02276 [CAN1553169.1]
GT41 (2): MCEGE14_03329 [CAN1572061.1]; MCEGE14_00937 [CAN1515638.1]
GT51 (1): MCEGE14_02341 [CAN1554641.1]
GT104 (1): MCEGE14_01911 [CAN1544251.1]
GT119 (2): MCEGE14_01029 [CAN1518595.1]; MCEGE14_03088 [CAN1568962.1]
GT122 (1): MCEGE14_00378 [CAN1496812.1]
GTnc (1): MCEGE14_01587 [CAN1535945.1]
CE4 (3): MCEGE14_00257 [CAN1492822.1]; MCEGE14_01093 [CAN1520682.1]; MCEGE14_00496 [CAN1500808.1]
CE11 (1): MCEGE14_01036 [CAN1518835.1]
CBM50 (1): MCEGE14_00162 [CAN1489645.1]